Glycine cleavage in Thioflavicoccus mobilis 8321

Genome GCF_000327045.1 (Gammaproteobacteria); 5 of 5 orthologous groups present.

- GcvP1, Glycine cleavage system protein P (pyridoxal-binding), N-terminal domain (COG0403; EC 1.4.4.2): THIMO_RS08005 (WP_015280597.1, 455 aa)
  N(6)-[(R)-lipoyl]-L-lysyl-[glycine-cleavage complex H protein] + glycine + H(+) = N(6)-[(R)-S(8)-aminomethyldihydrolipoyl]-L-lysyl-[glycine-cleavage complex H protein] + CO2
- GcvP2, Glycine cleavage system protein P (pyridoxal-binding), C-terminal domain (COG1003; EC 1.4.4.2): THIMO_RS08015 (WP_015280599.1, 488 aa)
  N(6)-[(R)-lipoyl]-L-lysyl-[glycine-cleavage complex H protein] + glycine + H(+) = N(6)-[(R)-S(8)-aminomethyldihydrolipoyl]-L-lysyl-[glycine-cleavage complex H protein] + CO2
- GcvT, Glycine cleavage system protein T (aminomethyltransferase) (COG0404; EC 2.1.2.10): THIMO_RS07995 (WP_015280595.1, 368 aa)
  N(6)-[(R)-S(8)-aminomethyldihydrolipoyl]-L-lysyl-[protein] + (6S)-5,6,7,8-tetrahydrofolate = N(6)-[(R)-dihydrolipoyl]-L-lysyl-[protein] + (6R)-5,10-methylene-5,6,7,8-tetrahydrofolate + NH4(+)
- GcvH, Glycine cleavage system protein H (lipoate-binding) (COG0509): THIMO_RS08000 (WP_015280596.1, 130 aa)
- Lpd, Dihydrolipoyl dehydrogenase (COG1249; EC 1.8.1.4): THIMO_RS04945 (WP_015279991.1, 457 aa), THIMO_RS05165 (WP_015280034.1, 580 aa), THIMO_RS09850 (WP_015280953.1, 465 aa)
  N(6)-[(R)-dihydrolipoyl]-L-lysyl-[protein] + NAD(+) = N(6)-[(R)-lipoyl]-L-lysyl-[protein] + NADH + H(+)
